A KEGG organism pathway
Organism: Aurantivibrio infirmus 4NH20-0068
Genes are placed on KEGG's reference pathway by orthology. The organism may not use every step.
Only part of this genome's gene assignments is listed here.

[Reactions]
  Deamino-NAD+ => Nicotinate D-ribonucleotide. Deamino-NAD+ + H2O <=> AMP + Nicotinate D-ribonucleotide (R03004, EC 3.6.1.9). Catalysed by nucleoside triphosphate diphosphatase: mazG (NBRC116181_10340).
  NAD+ => Nicotinamide D-ribonucleotide. NAD+ + H2O <=> AMP + Nicotinamide D-ribonucleotide (R00103, EC 3.6.1.9). Catalysed by nucleoside triphosphate diphosphatase: mazG.

Name of this pathway: Nicotinate and nicotinamide metabolism - Aurantivibrio infirmus 4NH20-0068
KEGG pathway aif00760
Class: Metabolism > Metabolism of cofactors and vitamins
